Organism: Edaphosphingomonas laterariae. Proteins placed by automatic annotation (unreviewed entries).

Member: tRNA (guanine(46)-N(7))-methyltransferase (EC 2.1.1.33). Genes: trmB (SAMN06295912_13815, A0A239JRH2)
  guanosine(46) in tRNA + S-adenosyl-L-methionine = N(7)-methylguanosine(46) in tRNA + S-adenosyl-L-homocysteine [RHEA:42708]

Pathway: N(7)-methylguanine-tRNA biosynthesis (trna modification) in Edaphosphingomonas laterariae.
